Efferocytosis - Robbsia andropogonis
KEGG pathway rand04148
Organism: Robbsia andropogonis (Prokaryotes > Bacteria > Betaproteobacteria > Robbsia)
Derived from the reference map by orthology, which does not show that the pathway is active here.
Only part of this genome's gene assignments is listed here.
Class: Cellular Processes > Transport and catabolism

Genes:
  petA (ACQUFY_03180): ubiquinol-cytochrome c reductase iron-sulfur subunit [K00411; EC 7.1.1.8]
